# Chromatin organisation > histone chaperone activities > HIRA histone chaperone complex > component CABIN1

Organism: Coffea canephora
Source: MapMan bin assignment (PLAZA 5.0)

Genes assigned to this bin (1):
- Cc08_g10020

Identifier: 12.2.3.3
Parent bin: Chromatin organisation > histone chaperone activities > HIRA histone chaperone complex
